Pathway: Ribosome - Halothiobacillus neapolitanus
KEGG pathway hna03010
Organism: Halothiobacillus neapolitanus (Prokaryotes > Bacteria > other Gammaproteobacteria > Halothiobacillus)
Projected from a reference pathway through KEGG orthologs, so not all of it need apply to this organism.
Class: Genetic Information Processing > Translation

## Genes
  Hneap_1330: ribosomal protein S1 [K02945]
  Hneap_1454: ribosomal protein S2 [K02967]
  Hneap_0329: ribosomal protein S3 [K02982]
  Hneap_0346: ribosomal protein S4 [K02986]
  Hneap_0340: ribosomal protein S5 [K02988]
  Hneap_1383: ribosomal protein S6 [K02990]
  Hneap_0319: ribosomal protein S7 [K02992]
  Hneap_0337: ribosomal protein S8 [K02994]
  Hneap_2043: ribosomal protein S9 [K02996]
  Hneap_0322: ribosomal protein S10 [K02946]
  Hneap_0345: 30S ribosomal protein S11 [K02948]
  Hneap_0318: ribosomal protein S12 [K02950]
  Hneap_0344: 30S ribosomal protein S13 [K02952]
  Hneap_0336: ribosomal protein S14 [K02954]
  Hneap_1464: ribosomal protein S15 [K02956]
  Hneap_2006: ribosomal protein S16 [K02959]
  Hneap_0332: 30S ribosomal protein S17 [K02961]
  Hneap_1382: ribosomal protein S18 [K02963]
  Hneap_0327: ribosomal protein S19 [K02965]
  Hneap_2024: ribosomal protein S20 [K02968]
  Hneap_1931: ribosomal protein S21 [K02970]
  Hneap_0313: ribosomal protein L1 [K02863]
  Hneap_0326: ribosomal protein L2 [K02886]
  Hneap_0323: 50S ribosomal protein L3 [K02906]
  Hneap_0324: ribosomal protein L4/L1e [K02926]
  Hneap_0335: ribosomal protein L5 [K02931]
  Hneap_0338: ribosomal protein L6 [K02933]
  Hneap_0315: ribosomal protein L7/L12 [K02935]
  Hneap_1381: ribosomal protein L9 [K02939]
  Hneap_0314: ribosomal protein L10 [K02864]
  Hneap_0312: ribosomal protein L11 [K02867]
  Hneap_2044: ribosomal protein L13 [K02871]
  Hneap_0333: ribosomal protein L14 [K02874]
  Hneap_0342: ribosomal protein L15 [K02876]
  Hneap_0330: ribosomal protein L16 [K02878]
  Hneap_0348: ribosomal protein L17 [K02879]
  Hneap_0339: ribosomal protein L18 [K02881]
  Hneap_2003: ribosomal protein L19 [K02884]
  Hneap_1317: ribosomal protein L20 [K02887]
  Hneap_0270: ribosomal protein L21 [K02888]
  Hneap_0328: ribosomal protein L22 [K02890]
  Hneap_0325: Ribosomal protein L25/L23 [K02892]
  Hneap_0334: ribosomal protein L24 [K02895]
  Hneap_1169: ribosomal 5S rRNA E-loop binding protein Ctc/L25/TL5 [K02897]
  Hneap_0269: ribosomal protein L27 [K02899]
  Hneap_2021: ribosomal protein L28 [K02902]
  Hneap_0331: ribosomal protein L29 [K02904]
  Hneap_0341: ribosomal protein L30 [K02907]
  Hneap_2094: ribosomal protein L31 [K02909]
  Hneap_1808: ribosomal protein L32 [K02911]
  Hneap_2022: ribosomal protein L33 [K02913]
  Hneap_2414: ribosomal protein L34 [K02914]
  Hneap_1318: ribosomal protein L35 [K02916]
  Hneap_0110: ribosomal protein L36 [K02919]
  Hneap_R0052: 16S ribosomal RNA [K01977]
  Hneap_R0016: 16S ribosomal RNA [K01977]
  Hneap_R0019: 23S ribosomal RNA [K01980]
  Hneap_R0049: 23S ribosomal RNA [K01980]
  Hneap_R0020: 5S ribosomal RNA [K01985]
  Hneap_R0048: 5S ribosomal RNA [K01985]
